Organism: Mycolicibacterium thermoresistibile ATCC 19527. Proteins placed by automatic annotation (unreviewed entries).

Sub-pathway: CDP-diacylglycerol from sn-glycerol 3-phosphate
Step 3 of 3: phosphatidate cytidylyltransferase (EC 2.7.7.41). Genes: KEK_18588 (G7CKM8)
  a 1,2-diacyl-sn-glycero-3-phosphate + CTP + H(+) = a CDP-1,2-diacyl-sn-glycerol + diphosphate [RHEA:16229]

Pathway: CDP-diacylglycerol biosynthesis (phospholipid metabolism) in Mycolicibacterium thermoresistibile ATCC 19527.
